KDO(2)-lipid A biosynthesis in Edaphosphingomonas laterariae

Class: Glycolipid biosynthesis. Proteins placed by automatic annotation (unreviewed entries).

Other members. Genes: acpP (SAMN06295912_101220, A0A239BIY5)
